Organism: Bordetella genomosp. 5. Proteins placed by automatic annotation (unreviewed entries).

Other members. Genes: CAL25_24155 (A0A261T0B6)

Pathway: L-methionine biosynthesis via salvage pathway (amino-acid biosynthesis) in Bordetella genomosp. 5.
